Organism: Streptomyces seoulensis. Proteins placed by automatic annotation (unreviewed entries).

Sub-pathway: L-tryptophan from chorismate
Step 1 of 5: anthranilate synthase (EC 4.1.3.27). Genes: trpE (D0Z67_07040, A0A4P6U2D7)
  chorismate + L-glutamine = anthranilate + pyruvate + L-glutamate + H(+) [RHEA:21732]
Step 2 of 5: anthranilate phosphoribosyltransferase (EC 2.4.2.18). Genes: trpD (D0Z67_07565, A0A4P6TSD2)
  N-(5-phospho-beta-D-ribosyl)anthranilate + diphosphate = 5-phospho-alpha-D-ribose 1-diphosphate + anthranilate [RHEA:11768]
Step 3 of 5: phosphoribosylanthranilate isomerase (EC 5.3.1.24); 1-(5-phosphoribosyl)-5-[(5-phosphoribosylamino)methylideneamino]imidazole-4-carboxamide isomerase (EC 5.3.1.16). Genes: priA (D0Z67_07075, A0A4P6TUU9)
  N-(5-phospho-beta-D-ribosyl)anthranilate = 1-(2-carboxyphenylamino)-1-deoxy-D-ribulose 5-phosphate [RHEA:21540]
  1-(5-phospho-beta-D-ribosyl)-5-[(5-phospho-beta-D-ribosylamino)methylideneamino]imidazole-4-carboxamide = 5-[(5-phospho-1-deoxy-D-ribulos-1-ylimino)methylamino]-1-(5-phospho-beta-D-ribosyl)imidazole-4-carboxamide [RHEA:15469]
Step 4 of 5: indole-3-glycerol-phosphate synthase (EC 4.1.1.48). Genes: trpC (D0Z67_07020, A0A4P6TTQ6)
  1-(2-carboxyphenylamino)-1-deoxy-D-ribulose 5-phosphate + H(+) = (1S,2R)-1-C-(indol-3-yl)glycerol 3-phosphate + CO2 + H2O [RHEA:23476]
Step 5 of 5: tryptophan synthase (EC 4.2.1.20). Genes: trpA (D0Z67_07005, A0A4P6TS36), trpB (D0Z67_07010, A0A4P6TUU3)
  (1S,2R)-1-C-(indol-3-yl)glycerol 3-phosphate + L-serine = D-glyceraldehyde 3-phosphate + L-tryptophan + H2O [RHEA:10532]

Pathway: L-tryptophan biosynthesis (amino-acid biosynthesis) in Streptomyces seoulensis.
